Carnitine biosynthesis in Aspergillus eucalypticola CBS 122712

Class: Amine and polyamine biosynthesis. Proteins placed by automatic annotation (unreviewed entries).

Member: trimethyllysine dioxygenase (EC 1.14.11.8). Genes: BO83DRAFT_403319 (A0A317URL4)
  N(6),N(6),N(6)-trimethyl-L-lysine + 2-oxoglutarate + O2 = (3S)-3-hydroxy-N(6),N(6),N(6)-trimethyl-L-lysine + succinate + CO2 [RHEA:14181]
